NAD biosynthesis I (from aspartate)

Organism: Humulus lupulus var. lupulus
Source: Plant Reactome R-HLP-1119384

Inferred computationally, by protein orthology, from the curated rice pathway; names of forms and residue numbers follow that pathway's proteins.

Parent pathway: Cofactor biosyntheses

Steps, following the curated links (steps without a link are placed after those that make their inputs):

(1) O2+L-aspartate->H2O2+iminoaspartate
Equation: L-Asp [cytosol] + O2 [cytosol] -> iminoaspartate [cytoplasm] + H2O2 [cytosol]
Catalyst: HUMLU_pri_000004F.g135.t1 [cytosol], oxidoreductase activity, acting on the CH-NH2 group of donors, oxygen as acceptor (EC 1.4.3)
Where:
  L-Asp = L-aspartate(1-)
  iminoaspartate = iminoaspartic acid
Followed by: step 2

(2) iminoaspartate+dihydroxy-acetone-phosphate->quinolinate+H2O+phosphate
Equation: iminoaspartate [cytoplasm] + DHAP [cytosol] -> 2 H2O [cytosol] + Pi [cytosol] + QUIN [cytosol]
Catalyst: HUMLU_pri_001313F.g33.t1 [cytosol], quinolinate synthetase A activity
Where:
  DHAP = glycerone phosphate(2-)
  QUIN = quinolinate(2-)
Followed by: step 3

(3) Nicotinate-nucleotide pyrophosphorylase (carboxylating)
Equation: PRPP + QUIN -> CO2 + PPi + NAMN
Takes place in: cytosol
Catalyst: Homologues of nicotinate-nucleotide pyrophosphorylase (LOC_OS09G38060.1), nicotinate-nucleotide diphosphorylase (carboxylating) activity (EC 2.4.2.19)
Where:
  PRPP = 5-O-phosphonato-alpha-D-ribofuranosyl diphosphate(5-)
  NAMN = nicotinate D-ribonucleotide(2-)
  Homologues of nicotinate-nucleotide pyrophosphorylase (LOC_OS09G38060.1) = any of HUMLU_pri_000680F.g29.t1, HUMLU_pri_002024F.g23.t1

(4) NAD(+) synthetase (glutamine-hydrolysing)
Equation: ATP + H2O + L-Gln + NAAD -> AMP + L-Glu + NAD+ + PPi
Takes place in: cytosol
Catalyst: Homologues of glutamine-dependent NAD (LOC_OS07G07260.1), NAD+ synthase (glutamine-hydrolyzing) activity (EC 6.3.5.1)
Where:
  L-Gln = L-glutamine zwitterion
  NAAD = deamido-NAD(2-)
  L-Glu = L-glutamate(1-)
  Homologues of glutamine-dependent NAD (LOC_OS07G07260.1) = any of HUMLU_pri_002950F.g22.t1, HUMLU_pri_001767F.g32.t1, HUMLU_pri_005641F.g11.t1

Genes (7): HUMLU_pri_000004F.g135.t1, HUMLU_pri_000680F.g29.t1, HUMLU_pri_001313F.g33.t1, HUMLU_pri_001767F.g32.t1, HUMLU_pri_002024F.g23.t1, HUMLU_pri_002950F.g22.t1, HUMLU_pri_005641F.g11.t1